Glycerophospholipid metabolism in Nannocystis exedens

Class: Membrane lipid metabolism. Proteins placed by automatic annotation (unreviewed entries).

Member: glycerol-3-phosphate dehydrogenase [NAD(P)(+)] (EC 1.1.1.94); glycerol-3-phosphate dehydrogenase (NAD(+)) (EC 1.1.1.8). Genes: gpsA (SAMN02745121_02255, A0A1I1WCJ5)
  sn-glycerol 3-phosphate + NAD(+) = dihydroxyacetone phosphate + NADH + H(+) [RHEA:11092]
  sn-glycerol 3-phosphate + NADP(+) = dihydroxyacetone phosphate + NADPH + H(+) [RHEA:11096]
